Anaplerotic Reactions in Prosthecomicrobium hirschii 16
Subsystem of EMBL GEMs Prosthecomicrobium hirschii 16, a genome-scale metabolic model of Prosthecomicrobium hirschii 16. It holds 5 reactions and 6 genes.
The model file names no subsystems; reactions are grouped by the subsystem or pathway that their identifiers have in BiGG, VMH, KEGG or MetaCyc, so a group may be only a fragment of its pathway.

- Acetyl-CoA + Glyoxylate + H2O -> Coenzyme A + H+ + L-Malate in the cytosol. Malate synthase (EC 2.3.3.9), encoded by WP_083463797.1.
- L-Malate + Nicotinamide adenine dinucleotide phosphate -> CO2 + Nicotinamide adenine dinucleotide phosphate - reduced + Pyruvate in the cytosol. Malic enzyme (NADP) (EC 1.1.1.40), encoded by WP_054358958.1.
- H2O + Diphosphate -> H+ + 2 Phosphate in the cytosol. Inorganic diphosphatase (EC 3.6.1.1), encoded by WP_054357176.1 or WP_054357213.1 or WP_054359232.1.
- H2O + Inorganic triphosphate -> H+ + Phosphate + Diphosphate in the cytosol. Inorganic triphosphatase (EC 3.6.1.25), encoded by WP_054357176.1 or WP_054357213.1.
- ATP + Oxaloacetate -> ADP + CO2 + Phosphoenolpyruvate in the cytosol. Phosphoenolpyruvate carboxykinase (EC 4.1.1.49), encoded by WP_054360225.1.

Genes: WP_083463797.1, WP_054358958.1, WP_054357176.1, WP_054357213.1, WP_054359232.1, WP_054360225.1